Organism: Setaria italica
Source: MapMan bin assignment (PLAZA 5.0)

Component MCM2 (1):
Seita.8G121500

Component MCM3 (1):
Seita.3G205800

Component MCM4 (1):
Seita.5G192100

Component MCM5 (1):
Seita.1G352100

Component MCM6 (1):
Seita.3G082800

Component MCM7 (1):
Seita.3G335500

Associated component ETG1 (1):
Seita.5G117500

Associated component BICE1 (2):
Seita.1G171400, Seita.5G075200

MapMan bin: Cell cycle organisation > DNA replication > preinitiation > MCM replicative DNA helicase complex
Identifier: 13.2.1.2
Parent bin: Cell cycle organisation > DNA replication > preinitiation
Child terms with annotated genes: Cell cycle organisation > DNA replication > preinitiation > MCM replicative DNA helicase complex > component MCM2 (1); Cell cycle organisation > DNA replication > preinitiation > MCM replicative DNA helicase complex > component MCM3 (1); Cell cycle organisation > DNA replication > preinitiation > MCM replicative DNA helicase complex > component MCM4 (1); Cell cycle organisation > DNA replication > preinitiation > MCM replicative DNA helicase complex > component MCM5 (1); Cell cycle organisation > DNA replication > preinitiation > MCM replicative DNA helicase complex > component MCM6 (1); Cell cycle organisation > DNA replication > preinitiation > MCM replicative DNA helicase complex > component MCM7 (1); Cell cycle organisation > DNA replication > preinitiation > MCM replicative DNA helicase complex > associated component ETG1 (1); Cell cycle organisation > DNA replication > preinitiation > MCM replicative DNA helicase complex > associated component BICE1 (2)
